One subsystem of AGORA2 Lactobacillus casei ERR2221304, a genome-scale metabolic model of Lactobacillus casei ERR2221304, version 2.01: 48 reactions and 25 genes.
Reactions are grouped by the subsystem they have in other AGORA2 strains.

1. CDP-glycerol polyglycerophosphate glycerophosphotransferase
   N-Acetyl-beta-D-mannosaminyl-1,4-N-acetyl-D- glucosaminyldiphosphoundecaprenol + 45 CDPglycerol ⇌ 45 CMP + 45 H+ + Prenol-45n teichoic acid  (cytoplasm)

2. D-alanine-polyphosphoribitol ligase
   45 D-alanine + 45 ATP + Prenol-45n teichoic acid → 45 AMP + 45 H2O + 45 Diphosphate + Prenol-45n teichoic acid-alanine substituted  (cytoplasm)
   Genes: ERR2221304.contigs.RAST.CDS.2298 and ERR2221304.contigs.RAST.CDS.2295 and ERR2221304.contigs.RAST.CDS.2296 and ERR2221304.contigs.RAST.CDS.2297

3. Teichoic acid D-alanine substituted export
   Peptidoglycan polymer (n-1 subunits) + Prenol-45n teichoic acid-alanine substituted ⇌ glycerol teichoic acid (n=45), linked, D-ala substituted + Undecaprenyl phosphate  (cytoplasm)

4. UDP-N-acetylglucosamine:undecaprenylphosphate N-acetylglucosamine -1-phosphate transferase, EC 2.7.8.33
   UDP-N-acetyl-alpha-D-glucosamine(2-) + Undecaprenyl phosphate → UMP + Undecaprenyl diphospho N-acetyl-glucosamine  (cytoplasm)

5. Minor teichoic acid synthesis (n=30)
   H2O + 30 UDP-N-acetyl-D-galactosamine(2-) + 30 UDPglucose ⇌ minor teichoic acid (acetylgalactosamine glucose phosphate, n=30) + 30 UDP + 30 UMP  (cytoplasm)

6. teichuronic acid n=45 unlinked GalNAc-GlcA repeated
   45 UDP-N-acetyl-D-galactosamine(2-) + 45 UDP-D-glucuronate ⇌ 45 H+ + teichuronic acid (GlcA + GalNac, 45 repeating unit) + 45 UDP + 45 UMP  (cytoplasm)
   Genes: unknown genes and ERR2221304.contigs.RAST.CDS.831

7. phospho-N-acetylmuramoyl-pentapeptide-transferase (gamma-glutamate), EC 2.7.8.13
   UDP-N-acetylmuramoyl-L-alanyl-gamma-D-glutamyl-L-lysyl-D-alanyl-D-alanine + Undecaprenyl phosphate → Undecaprenyl-diphospho-N-acetylmuramoyl-L-alanyl-gamma-D-glutamyl-L-lysyl-D-alanyl-D-alanine + UMP  (cytoplasm)
   Genes: ERR2221304.contigs.RAST.CDS.2461

8. UDP-N-acetylglucosamine-N-acetylmuramyl-(pentapeptide)pyrophosphoryl-undecaprenol N-acetylglucosamine transferase, EC 2.4.1.227
   Undecaprenyl-diphospho-N-acetylmuramoyl-L-alanyl-gamma-D-glutamyl-L-lysyl-D-alanyl-D-alanine + UDP-N-acetyl-alpha-D-glucosamine(2-) → H+ + Undecaprenyl-diphospho-N-acetylmuramoyl-(N-acetylglucosamine)-L-alanyl-gamma-D-glutamyl-L-lysyl-D-alanyl-D-alanine + UDP  (cytoplasm)
   Genes: ERR2221304.contigs.RAST.CDS.2459

9. glutamine synthetase (uaaGgla), EC 6.3.1.2
   ATP + Ammonium + Undecaprenyl-diphospho-N-acetylmuramoyl-(N-acetylglucosamine)-L-alanyl-gamma-D-glutamyl-L-lysyl-D-alanyl-D-alanine → ADP + H+ + phosphate + Undecaprenyl-diphospho-N-acetylmuramoyl-(N-acetylglucosamine)-L-alanyl-D-isoglutaminyl-L-lysyl-D-alanyl-D-alanine  (cytoplasm)
   Genes: ERR2221304.contigs.RAST.CDS.2665

10. phospho-N-acetylmuramoyl-pentapeptide-transferase (meso-2,6-diaminopimelate), EC 2.7.8.13
   Undecaprenyl phosphate + UDP-N-acetylmuramoyl-L-alanyl-D-glutamyl-meso-2,6-diaminopimeloyl-D-alanyl-D-alanine → Undecaprenyl-diphospho-N-acetylmuramoyl-L-alanyl-D-glutamyl-meso-2,6-diaminopimeloyl-D-alanyl-D-alanine + UMP  (cytoplasm)
   Genes: ERR2221304.contigs.RAST.CDS.2461

11. UDP-N-acetylglucosamine-N-acetylmuramyl-(pentapeptide)pyrophosphoryl-undecaprenol N-acetylglucosamine transferase, EC 2.4.1.227
   UDP-N-acetyl-alpha-D-glucosamine(2-) + Undecaprenyl-diphospho-N-acetylmuramoyl-L-alanyl-D-glutamyl-meso-2,6-diaminopimeloyl-D-alanyl-D-alanine → H+ + Undecaprenyl-diphospho-N-acetylmuramoyl-(N-acetylglucosamine)-L-ala-D-glu-meso-2,6-diaminopimeloyl-D-ala-D-ala + UDP  (cytoplasm)
   Genes: ERR2221304.contigs.RAST.CDS.2459

12. glutamine synthetase (uaagmda), EC 6.3.1.2
   ATP + Ammonium + Undecaprenyl-diphospho-N-acetylmuramoyl-(N-acetylglucosamine)-L-ala-D-glu-meso-2,6-diaminopimeloyl-D-ala-D-ala → ADP + H+ + phosphate + Undecaprenyl-diphospho-N-acetylmuramoyl-(N-acetylglucosamine)-L-alanyl-D-glutaminyl-meso-2,6-diaminopimeloyl-D-alanyl-D-alanine  (cytoplasm)
   Genes: ERR2221304.contigs.RAST.CDS.2665

13. Peptidoglycan subunit synthesis
   Peptidoglycan polymer (n-1 subunits) + H+ + Undecaprenyl-diphospho-N-acetylmuramoyl-(N-acetylglucosamine)-L-ala-D-glu-meso-2,6-diaminopimeloyl-D-ala-D-ala → Peptidoglycan polymer (n subunits) + CO2 + Undecaprenyl diphosphate  (cytoplasm)
   Genes: ERR2221304.contigs.RAST.CDS.1415 or ERR2221304.contigs.RAST.CDS.2172 or ERR2221304.contigs.RAST.CDS.1579

14. undecaprenyl-diphosphatase, EC 3.6.1.27
   H2O + Undecaprenyl diphosphate → H+ + phosphate + Undecaprenyl phosphate  (cytoplasm)
   Genes: ERR2221304.contigs.RAST.CDS.424

15. Teichoic acid glucose substituted export
   Peptidoglycan polymer (n-1 subunits) + Prenol-45n teichoic acid-glucose substituted ⇌ glycerol teichoic acid (n=45), linked, glucose substituted + Undecaprenyl phosphate  (cytoplasm)

16. Teichoic acid unsubstituted export
   Peptidoglycan polymer (n-1 subunits) + Prenol-45n teichoic acid ⇌ glycerol teichoic acid (n=45), linked, unsubstituted + Undecaprenyl phosphate  (cytoplasm)

17. Polyglycerol-phosphate alpha-glucosyltransferase
   Prenol-45n teichoic acid + 45 UDPglucose ⇌ 45 H+ + Prenol-45n teichoic acid-glucose substituted + 45 UDP  (cytoplasm)
   Genes: ERR2221304.contigs.RAST.CDS.119 or ERR2221304.contigs.RAST.CDS.439 or ERR2221304.contigs.RAST.CDS.438

18. glucosamine-1-phosphate N-acetyltransferase, EC 2.3.1.157
   Acetyl-CoA + D-Glucosamine 1-phosphate → N-Acetyl-D-glucosamine 1-phosphate + CoA + H+  (cytoplasm)
   Genes: ERR2221304.contigs.RAST.CDS.538 and ERR2221304.contigs.RAST.CDS.538

19. glutamine synthetase (uaaAgld), EC 6.3.1.2
   ATP + Ammonium + Undecaprenyl-diphospho-N-acetylmuramoyl-(N-acetylglucosamine)-L-alanyl-D-glutamyl-L-lysyl-D-alanyl-D-alanine → ADP + H+ + phosphate + Undecaprenyl-diphospho-N-acetylmuramoyl-(N-acetylglucosamine)-L-alanyl-D-glutaminyl-L-lysyl-D-alanyl-D-alanine  (cytoplasm)
   Genes: ERR2221304.contigs.RAST.CDS.2665

20. Hexadecanoyl(palmitoyl)-glycerol-3-phosphate O-acyltransferase
   Glycerol 3-phosphate + fa6coa,Iso-C16:0 CoA Isohexadecanoyl-CoA ⇌ 1-hexadecanoyl-sn-glycerol 3-phosphate + CoA  (cytoplasm)
   Genes: ERR2221304.contigs.RAST.CDS.2704 and ERR2221304.contigs.RAST.CDS.2523

21. phosphoglucosamine mutase, EC 5.4.2.10
   D-Glucosamine 1-phosphate ⇌ D-Glucosamine 6-phosphate  (cytoplasm)
   Genes: ERR2221304.contigs.RAST.CDS.1257 or ERR2221304.contigs.RAST.CDS.1181

22. Stearoyl-glycerol-3-phosphate O-acyltransferase
   Glycerol 3-phosphate + Stearoyl-CoA (n-C18:0CoA) → 1-octadecanoyl-sn-glycerol 3-phosphate + CoA  (cytoplasm)
   Genes: ERR2221304.contigs.RAST.CDS.2704 and ERR2221304.contigs.RAST.CDS.2523

23. Tetradecanoyl-CoA(myristoyl)-glycerol-3-phosphate O-acyltransferase
   Glycerol 3-phosphate + Tetradecanoyl-CoA (n-C14:0CoA) ⇌ 1-tetradecanoyl-sn-glycerol 3-phosphate + CoA  (cytoplasm)
   Genes: ERR2221304.contigs.RAST.CDS.2704 and ERR2221304.contigs.RAST.CDS.2523

24. Myristoyl-lipoteichoic acid synthesis n=24 linked glucose substituted
   Myristoyllipoteichoic acid (n=24), linked, unsubstituted + 24 UDPglucose ⇌ 24 H+ + Myristoyllipoteichoic acid (n=24), linked, glucose substituted + 24 UDP  (cytoplasm)
   Genes: ERR2221304.contigs.RAST.CDS.119 or ERR2221304.contigs.RAST.CDS.439 or ERR2221304.contigs.RAST.CDS.438

25. Palmitoyl-lipoteichoic acid synthesis n=24 linked glucose substituted
   Palmitoyllipoteichoic acid (n=24), linked, unsubstituted + 24 UDPglucose ⇌ 24 H+ + Palmitoyllipoteichoic acid (n=24), linked, glucose substituted + 24 UDP  (cytoplasm)
   Genes: ERR2221304.contigs.RAST.CDS.438 or ERR2221304.contigs.RAST.CDS.439 or ERR2221304.contigs.RAST.CDS.119

26. Stearoyl-lipoteichoic acsd synthesis n=24 linked glucose substituted
   Stearoyllipoteichoic acid (n=24), linked, unsubstituted + 24 UDPglucose ⇌ 24 H+ + Stearoyllipoteichoic acid (n=24), linked, glucose substituted + 24 UDP  (cytoplasm)
   Genes: ERR2221304.contigs.RAST.CDS.438 or ERR2221304.contigs.RAST.CDS.119 or ERR2221304.contigs.RAST.CDS.439

27. Anteisopentadecanoyl-lipoteichoic acid synthesis n=24 linked glucose substituted
   Anteisopentadecanoyllipoteichoic acid (n=24), linked, unsubstituted + 24 UDPglucose ⇌ Anteisopentadecanoyllipoteichoic acid (n=24), linked, glucose substituted + 24 H+ + 24 UDP  (cytoplasm)
   Genes: ERR2221304.contigs.RAST.CDS.438 or ERR2221304.contigs.RAST.CDS.439 or ERR2221304.contigs.RAST.CDS.119

28. Anteisoheptadecanoyl-lipoteichoic acid synthesis n=24 linked glucose substituted
   Anteisoheptadecanoyllipoteichoic acid (n=24), linked, unsubstituted + 24 UDPglucose ⇌ Anteisoheptadecanoyllipoteichoic acid (n=24), linked, glucose substituted + 24 H+ + 24 UDP  (cytoplasm)
   Genes: ERR2221304.contigs.RAST.CDS.119 or ERR2221304.contigs.RAST.CDS.439 or ERR2221304.contigs.RAST.CDS.438

29. Isotetradecanoyl-lipoteichoic acid synthesis n=24 linked glucose substituted
   Isotetradecanoyllipoteichoic acid (n=24), linked, unsubstituted + 24 UDPglucose ⇌ 24 H+ + Isotetradecanoyllipoteichoic acid (n=24), linked, glucose substituted + 24 UDP  (cytoplasm)
   Genes: ERR2221304.contigs.RAST.CDS.119 or ERR2221304.contigs.RAST.CDS.439 or ERR2221304.contigs.RAST.CDS.438

30. Isopentadecanoyl-lipoteichoic acid synthesis n=24 linked glucose substituted
   Isopentadecanoyllipoteichoic acid (n=24), linked, unsubstituted + 24 UDPglucose ⇌ 24 H+ + Isopentadecanoyllipoteichoic acid (n=24), linked, glucose substituted + 24 UDP  (cytoplasm)
   Genes: ERR2221304.contigs.RAST.CDS.439 or ERR2221304.contigs.RAST.CDS.119 or ERR2221304.contigs.RAST.CDS.438

31. Isohexadecanoyl-lipoteichoic acid synthesis n=24 linked glucose substituted
   Isohexadecanoyllipoteichoic acid (n=24), linked, unsubstituted + 24 UDPglucose ⇌ 24 H+ + Isohexadecanoyllipoteichoic acid (n=24), linked, glucose substituted + 24 UDP  (cytoplasm)
   Genes: ERR2221304.contigs.RAST.CDS.438 or ERR2221304.contigs.RAST.CDS.439 or ERR2221304.contigs.RAST.CDS.119

32. Isoheptadecanoyl-lipoteichoic acid synthesis n=24 linked glucose substituted
   Isoheptadecanoyllipoteichoic acid (n=24), linked, unsubstituted + 24 UDPglucose ⇌ 24 H+ + Isoheptadecanoyllipoteichoic acid (n=24), linked, glucose substituted + 24 UDP  (cytoplasm)
   Genes: ERR2221304.contigs.RAST.CDS.438 or ERR2221304.contigs.RAST.CDS.439 or ERR2221304.contigs.RAST.CDS.119

33. Myristoyl-lipoteichoic acid synthesis n=24 unlinked D-alanine substituted
   24 D-alanine + 24 ATP + Myristoyllipoteichoic acid (n=24), linked, unsubstituted → 24 AMP + 24 H2O + Myristoyllipoteichoic acid (n=24), linked, D-alanine substituted + 24 Diphosphate  (cytoplasm)
   Genes: ERR2221304.contigs.RAST.CDS.2295

34. Palmitoyl-lipoteichoic acid synthesis n=24 unlinked D-alanine substituted
   24 D-alanine + 24 ATP + Palmitoyllipoteichoic acid (n=24), linked, unsubstituted → 24 AMP + 24 H2O + Palmitoyllipoteichoic acid (n=24), linked, D-alanine substituted + 24 Diphosphate  (cytoplasm)
   Genes: ERR2221304.contigs.RAST.CDS.2295

35. Stearoyl-lipoteichoic acid synthesis n=24 unlinked D-alanine substituted
   24 D-alanine + 24 ATP + Stearoyllipoteichoic acid (n=24), linked, unsubstituted → 24 AMP + 24 H2O + 24 Diphosphate + Stearoyllipoteichoic acid (n=24), linked, D-alanine substituted  (cytoplasm)
   Genes: ERR2221304.contigs.RAST.CDS.2295

36. Anteisopentadecanoyl-lipoteichoic acid synthesis n=24 unlinked D-alanine substituted
   Anteisopentadecanoyllipoteichoic acid (n=24), linked, unsubstituted + 24 D-alanine + 24 ATP → Anteisopentadecanoyllipoteichoic acid (n=24), linked, D-alanine substituted + 24 AMP + 24 H2O + 24 Diphosphate  (cytoplasm)
   Genes: ERR2221304.contigs.RAST.CDS.2295

37. Anteisoheptadecanoyl-lipoteichoic acid synthesis n=24 unlinked D-alanine substituted
   Anteisoheptadecanoyllipoteichoic acid (n=24), linked, unsubstituted + 24 D-alanine + 24 ATP → Anteisoheptadecanoyllipoteichoic acid (n=24), linked, D-alanine substituted + 24 AMP + 24 H2O + 24 Diphosphate  (cytoplasm)
   Genes: ERR2221304.contigs.RAST.CDS.2295

38. Isotetradecanoyl-lipoteichoic acid synthesis n=24 unlinked D-alanine substituted
   24 D-alanine + 24 ATP + Isotetradecanoyllipoteichoic acid (n=24), linked, unsubstituted → 24 AMP + 24 H2O + Isotetradecanoyllipoteichoic acid (n=24), linked, D-alanine substituted + 24 Diphosphate  (cytoplasm)
   Genes: ERR2221304.contigs.RAST.CDS.2295

39. Isopentadecanoyl-lipoteichoic acid synthesis n=24 unlinked D-alanine substituted
   24 D-alanine + 24 ATP + Isopentadecanoyllipoteichoic acid (n=24), linked, unsubstituted → 24 AMP + 24 H2O + Isopentadecanoyllipoteichoic acid (n=24), linked, D-alanine substituted + 24 Diphosphate  (cytoplasm)
   Genes: ERR2221304.contigs.RAST.CDS.2295

40. Isohexadecanoyl-lipoteichoic acid synthesis n=24 unlinked D-alanine substituted
   24 D-alanine + 24 ATP + Isohexadecanoyllipoteichoic acid (n=24), linked, unsubstituted → 24 AMP + 24 H2O + Isohexadecanoyllipoteichoic acid (n=24), linked, D-alanine substituted + 24 Diphosphate  (cytoplasm)
   Genes: ERR2221304.contigs.RAST.CDS.2295

41. Isoheptadecanoyl-lipoteichoic acid synthesis n=24 unlinked D-alanine substituted
   24 D-alanine + 24 ATP + Isoheptadecanoyllipoteichoic acid (n=24), linked, unsubstituted → 24 AMP + 24 H2O + Isoheptadecanoyllipoteichoic acid (n=24), linked, D-alanine substituted + 24 Diphosphate  (cytoplasm)
   Genes: ERR2221304.contigs.RAST.CDS.2295

42. UDP-N-acetylenolpyruvoylglucosamine reductase, EC 1.1.1.158
   H+ + NADPH + UDP-N-acetyl-3-O-(1-carboxyvinyl)-D-glucosamine → NADP+ + UDP-N-acetylmuramate  (cytoplasm)
   Genes: ERR2221304.contigs.RAST.CDS.1273

43. UDP-N-acetylmuramoyl-L-alanine synthetase, EC 6.3.2.8
   L-alanine + ATP + UDP-N-acetylmuramate → ADP + H+ + phosphate + UDP-N-acetylmuramoyl-L-alanine  (cytoplasm)
   Genes: ERR2221304.contigs.RAST.CDS.1564

44. UDP-N-acetylmuramoyl-L-alanyl-D-glutamate synthetase, EC 6.3.2.9
   ATP + D-Glutamate + UDP-N-acetylmuramoyl-L-alanine → ADP + H+ + phosphate + UDP-N-acetylmuramoyl-L-alanyl-D-glutamate  (cytoplasm)
   Genes: ERR2221304.contigs.RAST.CDS.2460

45. UDP-N-acetylmuramoyl-L-alanyl-D-glutamyl-meso-2,6-diaminopimelate synthetase, EC 6.3.2.13
   meso-2,6-Diaminoheptanedioate + ATP + UDP-N-acetylmuramoyl-L-alanyl-D-glutamate → ADP + H+ + phosphate + UDP-N-acetylmuramoyl-L-alanyl-D-gamma-glutamyl-meso-2,6-diaminopimelate  (cytoplasm)

46. UDP-N-acetylmuramoyl-L-alanyl-D-glutamyl-meso-2,6-diaminopimeloyl-D-alanyl-D-alanine synthetase, EC 6.3.2.15
   D-Alanyl-D-alanine + ATP + UDP-N-acetylmuramoyl-L-alanyl-D-gamma-glutamyl-meso-2,6-diaminopimelate → ADP + H+ + phosphate + UDP-N-acetylmuramoyl-L-alanyl-D-glutamyl-meso-2,6-diaminopimeloyl-D-alanyl-D-alanine  (cytoplasm)

47. Undecaprenyl diphosphate synthase, EC 2.5.1.31
   Farnesyl diphosphate + 8 Isopentenyl diphosphate → 8 Diphosphate + Undecaprenyl diphosphate  (cytoplasm)
   Genes: ERR2221304.contigs.RAST.CDS.2738

48. URFGTT, EC 2.1.1.-
   2-Octaprenyl-6-methoxy-1,4-benzoquinone + S-Adenosyl-L-methionine → 2-Octaprenyl-3-methyl-6-methoxy-1,4-benzoquinone + S-Adenosyl-L-homocysteine + H+  (cytoplasm)
   Genes: ERR2221304.contigs.RAST.CDS.162

Subsystem: Cell wall biosynthesis